Organism: Sorghum bicolor
Source: SorghumBicolorCyc table of 20230103 (computationally predicted pathway/genome database)

Reaction steps:
1. S-adenosyl-L-methionine + trans-cinnamate => methylcinnamate + S-adenosyl-L-homocysteine
   no enzyme is linked to this step in the database
2. S-adenosyl-L-methionine + isoeugenol => H+ + isomethyleugenol + S-adenosyl-L-homocysteine (EC 2.1.1.146, 2.1.1.279)
   enzyme: SAM isoeugenol O-methyltransferase, encoded by Sobic.007G058600, Sobic.007G058400, Sobic.007G058800, Sobic.007G059100
3. S-adenosyl-L-methionine + eugenol => H+ + methyleugenol + S-adenosyl-L-homocysteine (EC 2.1.1.146)
   no enzyme is linked to this step in the database
4. S-adenosyl-L-methionine + chavicol => H+ + methylchavicol + S-adenosyl-L-homocysteine (EC 2.1.1.146)
   no enzyme is linked to this step in the database

Genes (4): Sobic.007G058600, Sobic.007G058400, Sobic.007G058800, Sobic.007G059100

The pathway described above is: volatile cinnamoic ester biosynthesis

Identifier: PWY-4201
Pathway class: Cinnamate Biosynthesis; Metabolic Clusters
Expected taxonomic range: Magnoliopsida
Expected taxonomic range: Magnoliopsida
References: PMID 10995350, 21807213, 21879766, 12872929, 21492885, 12657305, 15326281, 12732318, 10712525, 10415125, 9439593, 9159948, 11884690

Summary (from the reference record of this pathway):
General information: A broad variety of volatile ester compounds have been found to constitute components of complex cocktails in numerous plants emitted to serve in both reproductive and vegetative processes. More than 1.000 low-molecular-weight organic compounds have been identified to date [PMID 15326281], most of them components of floral scents. The flower volatiles function as pollinator attractants but may also be involved in defense mechanism, such as airborne signals to attract natural predators of herbivores [PMID 12732318], to directly repel herbivores or to activate defense-related genes in neighboring plants or healthy tissue in infected plants (Shulaev et al. 1997). Although phenylpropanoid derivatives are not usually volatile, some of them with a reduced carboxyl group at C9 (e.g. aldehydes, alcohols) or those containing alkyl additions to the hydroxyl groups of the benzyl ring or to the carboxyl group (i.e. esters, ethers) are volatile [PMID 10712525]. Methyl(iso)eugenol, methylchavicol and methylcinnamate are frequently found and investigated in floral scents of Clarkia breweri and Ocimum basilicum. Together with benzenoid esters, terpenoids, fatty acid derivatives, C5-branched compounds, and various nitrogen and sulfur containing compounds [PMID 15326281] cinnamoic esters form the core of physiologically active volatiles in plants. Certain volatiles such as methylsalicylate and methyl jasmonate (jasmonic acid biosynthesis) are also thought to be involved in cell-to-cell signaling. Special information: The methyltransferases involved in the reactions of the pathway (e.g. IEMT - isoeugenol methyltransferase) share high identities at the amino acid level with other methyltransferases involved in the lignin biosynthetic pathway (COMT - caffeic acid/5-hydroxyferulic acid O-methyltransferase). However, they express a distinct substrate specificity and methylation regiospecificity which is caused by only a few amino acid changes [PMID 10415125] [PMID 9439593]. It was also shown that the gene encoding IEMT in fragrant and non-fragrant lines of Clarkia breweri exhibits flower-specific and temporal expression patterns [PMID 9159948] indicating the importance of those processes for the evolution of new scents. Gang and coworkes [PMID 11884690] demonstrated that a single amino acid change discriminates the substrate specificity between CVOMT1 (chavicol-O-methyltransferase) and EOMT1 (eugenol-O-methyltransferase) in Ocimum basilicum. It was concluded that the relative ease and interconvertibility of this event leading to new specific enzymatic activities may constitute a factor facilitating convergent evolution.
